L-asparagine biosynthesis in Hathewaya proteolytica DSM 3090

Class: Amino-acid biosynthesis. Proteins placed by automatic annotation (unreviewed entries).

Sub-pathway: L-asparagine from L-aspartate (ammonia route)
Step 1 of 1: aspartate--ammonia ligase (EC 6.3.1.1). Genes: asnA (SAMN02745248_01727, A0A1M6PJP0)
  L-aspartate + NH4(+) + ATP = L-asparagine + AMP + diphosphate + H(+) [RHEA:11372]
